EMBL GEMs Nitrincola lacisaponensis 4CA: Transport, Inner Membrane
Organism: Nitrincola lacisaponensis 4CA
115 reactions and 83 genes.
The model file names no subsystems; reactions are grouped by the subsystem or pathway that their identifiers have in BiGG, VMH, KEGG or MetaCyc, so a group may be only a fragment of its pathway.

reaction | equation | compartment | EC | gene rule | PMID
2-Acyl-sn-glycero-3-phosphoethanolamine (n-C12:0) transporter via facilitated diffusion (periplasm) | 2-Acyl-sn-glycero-3-phosphoethanolamine (n-C12:0) [periplasm] -> 2-Acyl-sn-glycero-3-phosphoethanolamine (n-C12:0) [cytosol] | several | - | - | -
2-Acyl-sn-glycero-3-phosphoethanolamine (n-C14:0) transporter via facilitated diffusion (periplasm) | 2-Acyl-sn-glycero-3-phosphoethanolamine (n-C14:0) [periplasm] -> 2-Acyl-sn-glycero-3-phosphoethanolamine (n-C14:0) [cytosol] | several | - | - | -
2-Acyl-sn-glycero-3-phosphoethanolamine (n-C14:1) transporter via facilitated diffusion (periplasm) | 2-Acyl-sn-glycero-3-phosphoethanolamine (n-C14:1) [periplasm] -> 2-Acyl-sn-glycero-3-phosphoethanolamine (n-C14:1) [cytosol] | several | - | - | -
2-Acyl-sn-glycero-3-phosphoethanolamine (n-C16:1) transporter via facilitated diffusion (periplasm) | 2-Acyl-sn-glycero-3-phosphoethanolamine (n-C16:1) [periplasm] -> 2-Acyl-sn-glycero-3-phosphoethanolamine (n-C16:1) [cytosol] | several | - | - | -
2-Acyl-sn-glycero-3-phosphoethanolamine (n-C18:1) transporter via facilitated diffusion (periplasm) | 2-Acyl-sn-glycero-3-phosphoethanolamine (n-C18:1) [periplasm] -> 2-Acyl-sn-glycero-3-phosphoethanolamine (n-C18:1) [cytosol] | several | - | - | -
2-Acyl-sn-glycero-3-phosphoglycerol (n-C12:0) transporter via facilitated diffusion (periplasm) | 2-Acyl-sn-glycero-3-phosphoglycerol (n-C12:0) [periplasm] -> 2-Acyl-sn-glycero-3-phosphoglycerol (n-C12:0) [cytosol] | several | - | - | -
2-Acyl-sn-glycero-3-phosphoglycerol (n-C14:0) transporter via facilitated diffusion (periplasm) | 2-Acyl-sn-glycero-3-phosphoglycerol (n-C14:0) [periplasm] -> 2-Acyl-sn-glycero-3-phosphoglycerol (n-C14:0) [cytosol] | several | - | - | -
2-Acyl-sn-glycero-3-phosphoglycerol (n-C14:1) transporter via facilitated diffusion (periplasm) | 2-Acyl-sn-glycero-3-phosphoglycerol (n-C14:1) [periplasm] -> 2-Acyl-sn-glycero-3-phosphoglycerol (n-C14:1) [cytosol] | several | - | - | -
2-Acyl-sn-glycero-3-phosphoglycerol (n-C16:0) transporter via facilitated diffusion (periplasm) | 2-Acyl-sn-glycero-3-phosphoglycerol (n-C16:0) [periplasm] -> 2-Acyl-sn-glycero-3-phosphoglycerol (n-C16:0) [cytosol] | several | - | - | -
2-Acyl-sn-glycero-3-phosphoglycerol (n-C16:1) transporter via facilitated diffusion (periplasm) | 2-Acyl-sn-glycero-3-phosphoglycerol (n-C16:1) [periplasm] -> 2-Acyl-sn-glycero-3-phosphoglycerol (n-C16:1) [cytosol] | several | - | - | -
2-Acyl-sn-glycero-3-phosphoglycerol (n-C18:0) transporter via facilitated diffusion (periplasm) | 2-Acyl-sn-glycero-3-phosphoglycerol (n-C18:0) [periplasm] -> 2-Acyl-sn-glycero-3-phosphoglycerol (n-C18:0) [cytosol] | several | - | - | -
2-Acyl-sn-glycero-3-phosphoglycerol (n-C18:1) transporter via facilitated diffusion (periplasm) | 2-Acyl-sn-glycero-3-phosphoglycerol (n-C18:1) [periplasm] -> 2-Acyl-sn-glycero-3-phosphoglycerol (n-C18:1) [cytosol] | several | - | - | -
Acetoacetate transport via proton symport  (periplasm) | Acetoacetate [periplasm] + H+ [periplasm] <-> Acetoacetate [cytosol] + H+ [cytosol] | several | - | WP_036547615.1 | -
Acetate reversible transport via proton symport (periplasm) | Acetate [periplasm] + H+ [periplasm] <-> Acetate [cytosol] + H+ [cytosol] | several | - | WP_036546973.1 | -
Na+/Acetate symport (periplasm) | Acetate [periplasm] + Sodium [periplasm] <-> Acetate [cytosol] + Sodium [cytosol] | several | - | WP_036546973.1 | -
D-alanyl-D-alanine (DalaDala) transport via ABC system (periplasm) | ATP [cytosol] + H2O [cytosol] + D-Alanyl-D-alanine [periplasm] -> ADP [cytosol] + D-Alanyl-D-alanine [cytosol] + H+ [cytosol] + Phosphate [cytosol] | several | - | - | -
L-asparagine reversible transport via proton symport (periplasm) | L-Asparagine [periplasm] + H+ [periplasm] <-> L-Asparagine [cytosol] + H+ [cytosol] | several | - | - | -
Arsenite transporter via sodium antiport (periplasm) | Arsenite [cytosol] + Sodium [periplasm] -> Sodium [cytosol] + Arsenite [periplasm] | several | - | WP_036549190.1 | -
L-aspartate transport via ABC system (periplasm) | ATP [cytosol] + H2O [cytosol] + L-Aspartate [periplasm] -> ADP [cytosol] + L-Aspartate [cytosol] + H+ [cytosol] + Phosphate [cytosol] | several | 3.6.3.21 | WP_036544113.1 and WP_036544115.1 and WP_036544117.1 and WP_036544119.1 | -
Butyrate transport via proton symport, reversible (periplasm) | Butyrate (n-C4:0) [periplasm] + H+ [periplasm] <-> Butyrate (n-C4:0) [cytosol] + H+ [cytosol] | several | - | WP_036546973.1 or WP_036547615.1 | -
Butyrate transport via sodium symport (periplasm) | Butyrate (n-C4:0) [periplasm] + Sodium [periplasm] -> Butyrate (n-C4:0) [cytosol] + Sodium [cytosol] | several | - | WP_036546973.1 | -
Calcium transport via ABC system (periplasm) | ATP [cytosol] + H2O [cytosol] + Calcium [periplasm] -> ADP [cytosol] + Calcium [cytosol] + H+ [cytosol] + Phosphate [cytosol] | several | 3.6.3.8 | WP_036543061.1 | -
Catechol transport via diffusion   periplasm | Catechol [periplasm] <-> Catechol [cytosol] | several | - | - | -
Choline transport via ABC system (periplasm) | ATP [cytosol] + H2O [cytosol] + Choline [periplasm] -> ADP [cytosol] + Choline [cytosol] + H+ [cytosol] + Phosphate [cytosol] | several | - | WP_036548565.1 and WP_036548568.1 and WP_036548570.1 and WP_084154515.1 | -
CO2 transporter via diffusion (periplasm) | CO2 [periplasm] <-> CO2 [cytosol] | several | - | none (spontaneous) | -
Cytosine transport in via proton symport (periplasm) | Cytosine [periplasm] + H+ [periplasm] -> Cytosine [cytosol] + H+ [cytosol] | several | - | WP_036549628.1 | -
Copper transport via ABC system (periplasm) | ATP [cytosol] + H2O [cytosol] + Cu2+ [periplasm] -> ADP [cytosol] + Cu2+ [cytosol] + H+ [cytosol] + Phosphate [cytosol] | several | 3.6.3.4 | WP_036546137.1 and WP_036546143.1 and WP_036549887.1 | -
D-alanine transport in via proton symport (periplasm) | D-Alanine [periplasm] + H+ [periplasm] -> D-Alanine [cytosol] + H+ [cytosol] | several | - | - | -
Ethanol reversible transport via diffusion (periplasm) | Ethanol [periplasm] <-> Ethanol [cytosol] | several | - | none (spontaneous) | -
Fatty-acid--CoA ligase (isobutanoate transport via vectoral Co-A coupling) | ATP [cytosol] + Coenzyme A [cytosol] + H+ [periplasm] + Isobutyrate [periplasm] -> AMP [cytosol] + H+ [cytosol] + Diphosphate [cytosol] + Isobutyryl-CoA [cytosol] | several | - | - | -
Iron (II) transport via ABC system (GTP) (periplasm) | GTP [cytosol] + H2O [cytosol] + Fe2+ [periplasm] -> Fe2+ [cytosol] + GDP [cytosol] + H+ [cytosol] + Phosphate [cytosol] | several | - | WP_036544512.1 | -
Iron (III) transport via ABC system (GTP) (periplasm) | GTP [cytosol] + H2O [cytosol] + Fe3+ [periplasm] -> Fe3+ [cytosol] + GDP [cytosol] + H+ [cytosol] + Phosphate [cytosol] | several | - | WP_036544512.1 | -
Formate transport via diffusion (cytoplasm to periplasm) | Formate [cytosol] -> Formate [periplasm] | several | - | - | -
Sn-glycerol-3-phosphocholine transport via ABC system (periplasm) | ATP [cytosol] + H2O [cytosol] + Sn-Glycero-3-phosphocholine [periplasm] -> ADP [cytosol] + Sn-Glycero-3-phosphocholine [cytosol] + H+ [cytosol] + Phosphate [cytosol] | several | - | WP_036542958.1 and WP_036542963.1 and WP_036542966.1 and WP_036542969.1 | -
Sn-glycerol-3-phosphoethanolamine transport via ABC system (periplasm) | ATP [cytosol] + H2O [cytosol] + Sn-Glycero-3-phosphoethanolamine [periplasm] -> ADP [cytosol] + Sn-Glycero-3-phosphoethanolamine [cytosol] + H+ [cytosol] + Phosphate [cytosol] | several | - | WP_036542958.1 and WP_036542963.1 and WP_036542966.1 and WP_036542969.1 | -
Sn-glycerol-3-phosphoglycerol transport via ABC system (periplasm) | ATP [cytosol] + H2O [cytosol] + Glycerophosphoglycerol [periplasm] -> ADP [cytosol] + Glycerophosphoglycerol [cytosol] + H+ [cytosol] + Phosphate [cytosol] | several | - | WP_036542958.1 and WP_036542963.1 and WP_036542966.1 and WP_036542969.1 | -
Sn-glycerol-3-phosphoethanolamine transport via ABC system (periplasm) | ATP [cytosol] + H2O [cytosol] + Sn-Glycero-3-phospho-1-inositol [periplasm] -> ADP [cytosol] + Sn-Glycero-3-phospho-1-inositol [cytosol] + H+ [cytosol] + Phosphate [cytosol] | several | - | WP_036542958.1 and WP_036542963.1 and WP_036542966.1 and WP_036542969.1 | -
Sn-glycerol-3-phosphoserine transport via ABC system (periplasm) | ATP [cytosol] + H2O [cytosol] + Glycerophosphoserine [periplasm] -> ADP [cytosol] + Glycerophosphoserine [cytosol] + H+ [cytosol] + Phosphate [cytosol] | several | - | WP_036542958.1 and WP_036542963.1 and WP_036542966.1 and WP_036542969.1 | -
D-galacturonate transport via proton symport, reversible (periplasm) | D-Galacturonate [periplasm] + H+ [periplasm] <-> D-Galacturonate [cytosol] + H+ [cytosol] | several | - | WP_036548248.1 | -
D-glucuronate transport via proton symport, reversible (periplasm) | D-Glucuronate [periplasm] + H+ [periplasm] <-> D-Glucuronate [cytosol] + H+ [cytosol] | several | - | WP_036548248.1 | -
L-glutamine transport via ABC system (periplasm) | ATP [cytosol] + H2O [cytosol] + L-Glutamine [periplasm] -> ADP [cytosol] + L-Glutamine [cytosol] + H+ [cytosol] + Phosphate [cytosol] | several | 3.6.3.21 | (WP_036544147.1 and WP_036547658.1) or (WP_036542986.1 and WP_036547658.1 and WP_036547661.1) or (WP_036547481.1 and WP_036547484.1 and WP_036547486.1 and WP_036547487.1 and WP_036547489.1) | -
L-glutamate transport via ABC system (periplasm) | ATP [cytosol] + H2O [cytosol] + L-Glutamate [periplasm] -> ADP [cytosol] + L-Glutamate [cytosol] + H+ [cytosol] + Phosphate [cytosol] | several | 3.6.3.21 | WP_036544113.1 and WP_036544115.1 and WP_036544117.1 and WP_036544119.1 | -
Sn-Glycerol 2-phosphate transport via ABC system (periplasm) | ATP [cytosol] + H2O [cytosol] + Glycerol 2-phosphate [periplasm] -> ADP [cytosol] + Glycerol 2-phosphate [cytosol] + H+ [cytosol] + Phosphate [cytosol] | several | - | WP_036542958.1 and WP_036542963.1 and WP_036542966.1 and WP_036542969.1 | -
Sn-Glycerol 3-phosphate transport via ABC system (periplasm) | ATP [cytosol] + H2O [cytosol] + Glycerol 3-phosphate [periplasm] -> ADP [cytosol] + Glycerol 3-phosphate [cytosol] + H+ [cytosol] + Phosphate [cytosol] | several | 3.6.3.20 | WP_036542958.1 and WP_036542963.1 and WP_036542966.1 and WP_036542969.1 | -
Glycerol transport via channel (periplasm) | Glycerol [cytosol] <-> Glycerol [periplasm] | several | - | none (spontaneous) | -
Bicarbonate transport (Na/HCO3 cotransport periplasme) | Sodium [periplasm] + Bicarbonate [periplasm] -> Bicarbonate [cytosol] + Sodium [cytosol] | several | - | WP_036545971.1 or WP_036547374.1 | -
H2O transport via diffusion (periplasm) | H2O [periplasm] <-> H2O [cytosol] | several | - | WP_036548930.1 (can also be spontaneous) | -
H2s transport (periplasm) | Hydrogen sulfide [cytosol] -> Hydrogen sulfide [periplasm] | several | - | none (spontaneous) | -
Hexanoate transport via proton symport, reversible (periplasm) | H+ [periplasm] + Hexanoate (n-C6:0) [periplasm] <-> H+ [cytosol] + Hexanoate (n-C6:0) [cytosol] | several | - | WP_036547615.1 | -
L-histidine transport via ABC system (periplasm) | ATP [cytosol] + H2O [cytosol] + L-Histidine [periplasm] -> ADP [cytosol] + H+ [cytosol] + L-Histidine [cytosol] + Phosphate [cytosol] | several | 3.6.3.21 | (WP_036544147.1 and WP_036547658.1) or (WP_036544113.1 and WP_036544115.1 and WP_036544117.1 and WP_036544119.1) or (WP_036547481.1 and WP_036547484.1 and WP_036547486.1 and WP_036547487.1 and WP_036547489.1) | -
L-isoleucine transport via ABC system (periplasm) | ATP [cytosol] + H2O [cytosol] + L-Isoleucine [periplasm] -> ADP [cytosol] + H+ [cytosol] + L-Isoleucine [cytosol] + Phosphate [cytosol] | several | - | WP_036544113.1 and WP_036544115.1 and WP_036544117.1 and WP_036544119.1 | -
Indole transport via proton symport, irreversible (periplasm) | H+ [cytosol] + Indole [cytosol] -> H+ [periplasm] + Indole [periplasm] | several | - | WP_036549839.1 or (WP_036543558.1 and WP_036549839.1) or (WP_036543558.1 and WP_036549839.1 and WP_051632815.1) or (WP_036549839.1 and WP_036549842.1 and WP_051632815.1) | -
KDO(2)-lipid IV A transport via ABC system (periplasm) | ATP [cytosol] + H2O [cytosol] + KDO(2)-lipid IV(A) [cytosol] -> ADP [cytosol] + H+ [cytosol] + Phosphate [cytosol] + KDO(2)-lipid IV(A) [periplasm] | several | - | WP_036545974.1 or WP_084154520.1 | -
L-leucine transport via ABC system (periplasm) | ATP [cytosol] + H2O [cytosol] + L-Leucine [periplasm] -> ADP [cytosol] + H+ [cytosol] + L-Leucine [cytosol] + Phosphate [cytosol] | several | - | (WP_036544113.1 and WP_036544115.1 and WP_036544117.1 and WP_036544119.1) or (WP_036547481.1 and WP_036547484.1 and WP_036547486.1 and WP_036547487.1 and WP_036547489.1) | -
Methanol reversible transport via diffusion (periplasm) | Methanol [periplasm] <-> Methanol [cytosol] | several | - | none (spontaneous) | -
L-methionine transport via ABC system (periplasm) | ATP [cytosol] + H2O [cytosol] + L-Methionine [periplasm] -> ADP [cytosol] + H+ [cytosol] + L-Methionine [cytosol] + Phosphate [cytosol] | several | - | (WP_036548588.1 and WP_036548591.1) or (WP_036548588.1 and WP_036548591.1 and WP_036548592.1) or (WP_036544113.1 and WP_036544115.1 and WP_036544117.1 and WP_036544119.1) | -
Nitrate transport via ABC system (periplasm) | ATP [cytosol] + H2O [cytosol] + Nitrate [periplasm] -> ADP [cytosol] + H+ [cytosol] + Nitrate [cytosol] + Phosphate [cytosol] | several | 3.6.3.26 | WP_036550125.1 and WP_051632883.1 | -
Phosphatidate transport via ABC system (n-C12:0, periplasm) | ATP [cytosol] + H2O [cytosol] + 1,2-didodecanoyl-sn-glycerol 3-phosphate [cytosol] -> ADP [cytosol] + H+ [cytosol] + Phosphate [cytosol] + 1,2-didodecanoyl-sn-glycerol 3-phosphate [periplasm] | several | - | WP_036545974.1 or WP_084154520.1 | -
Phosphatidate transport via ABC system (n-C14:0, periplasm) | ATP [cytosol] + H2O [cytosol] + 1,2-ditetradecanoyl-sn-glycerol 3-phosphate [cytosol] -> ADP [cytosol] + H+ [cytosol] + Phosphate [cytosol] + 1,2-ditetradecanoyl-sn-glycerol 3-phosphate [periplasm] | several | - | WP_036545974.1 or WP_084154520.1 | -
Phosphatidate transport via ABC system (n-C14:1, periplasm) | ATP [cytosol] + H2O [cytosol] + 1,2-ditetradec-7-enoyl-sn-glycerol 3-phosphate [cytosol] -> ADP [cytosol] + H+ [cytosol] + Phosphate [cytosol] + 1,2-ditetradec-7-enoyl-sn-glycerol 3-phosphate [periplasm] | several | - | WP_036545974.1 or WP_084154520.1 | -
Phosphatidate transport via ABC system (n-C16:0, periplasm) | ATP [cytosol] + H2O [cytosol] + 1,2-dihexadecanoyl-sn-glycerol 3-phosphate [cytosol] -> ADP [cytosol] + H+ [cytosol] + Phosphate [cytosol] + 1,2-dihexadecanoyl-sn-glycerol 3-phosphate [periplasm] | several | - | WP_036545974.1 or WP_084154520.1 | -
Phosphatidate transport via ABC system (n-C16:1, periplasm) | ATP [cytosol] + H2O [cytosol] + 1,2-dihexadec-9-enoyl-sn-glycerol 3-phosphate [cytosol] -> ADP [cytosol] + H+ [cytosol] + Phosphate [cytosol] + 1,2-dihexadec-9-enoyl-sn-glycerol 3-phosphate [periplasm] | several | - | WP_036545974.1 or WP_084154520.1 | -
Phosphatidate transport via ABC system (n-C18:0, periplasm) | ATP [cytosol] + H2O [cytosol] + 1,2-dioctadecanoyl-sn-glycerol 3-phosphate [cytosol] -> ADP [cytosol] + H+ [cytosol] + Phosphate [cytosol] + 1,2-dioctadecanoyl-sn-glycerol 3-phosphate [periplasm] | several | - | WP_036545974.1 or WP_084154520.1 | -
Phosphatidate transport via ABC system (n-C18:1, periplasm) | ATP [cytosol] + H2O [cytosol] + 1,2-dioctadec-11-enoyl-sn-glycerol 3-phosphate [cytosol] -> ADP [cytosol] + H+ [cytosol] + Phosphate [cytosol] + 1,2-dioctadec-11-enoyl-sn-glycerol 3-phosphate [periplasm] | several | - | WP_036545974.1 or WP_084154520.1 | -
Phosphatidylethanolamine transport via ABC system (n-C12:0, periplasm) | ATP [cytosol] + H2O [cytosol] + Phosphatidylethanolamine (didodecanoyl, n-C12:0) [cytosol] -> ADP [cytosol] + H+ [cytosol] + Phosphate [cytosol] + Phosphatidylethanolamine (didodecanoyl, n-C12:0) [periplasm] | several | - | WP_036544053.1 or WP_036545974.1 or WP_084154520.1 | -
Phosphatidylethanolamine transport via ABC system (n-C14:0, periplasm) | ATP [cytosol] + H2O [cytosol] + Phosphatidylethanolamine (ditetradecanoyl, n-C14:0) [cytosol] -> ADP [cytosol] + H+ [cytosol] + Phosphate [cytosol] + Phosphatidylethanolamine (ditetradecanoyl, n-C14:0) [periplasm] | several | - | WP_036545974.1 or WP_084154520.1 | -
Phosphatidylethanolamine transport via ABC system (n-C14:1, periplasm) | ATP [cytosol] + H2O [cytosol] + Phosphatidylethanolamine (ditetradec-7-enoyl, n-C14:1) [cytosol] -> ADP [cytosol] + H+ [cytosol] + Phosphate [cytosol] + Phosphatidylethanolamine (ditetradec-7-enoyl, n-C14:1) [periplasm] | several | - | WP_036545974.1 or WP_084154520.1 | -
Phosphatidylethanolamine transport via ABC system (n-C16:0, periplasm) | ATP [cytosol] + H2O [cytosol] + Phosphatidylethanolamine (dihexadecanoyl, n-C16:0) [cytosol] -> ADP [cytosol] + H+ [cytosol] + Phosphate [cytosol] + Phosphatidylethanolamine (dihexadecanoyl, n-C16:0) [periplasm] | several | - | WP_036544053.1 or WP_036545974.1 or WP_084154520.1 | -
Phosphatidylethanolamine transport via ABC system (n-C16:1, periplasm) | ATP [cytosol] + H2O [cytosol] + Phosphatidylethanolamine (dihexadec-9enoyl, n-C16:1) [cytosol] -> ADP [cytosol] + H+ [cytosol] + Phosphate [cytosol] + Phosphatidylethanolamine (dihexadec-9enoyl, n-C16:1) [periplasm] | several | - | WP_036544053.1 or WP_036545974.1 or WP_084154520.1 | -
Phosphatidylethanolamine transport via ABC system (n-C18:0, periplasm) | ATP [cytosol] + H2O [cytosol] + Phosphatidylethanolamine (dioctadecanoyl, n-C18:0) [cytosol] -> ADP [cytosol] + H+ [cytosol] + Phosphate [cytosol] + Phosphatidylethanolamine (dioctadecanoyl, n-C18:0) [periplasm] | several | - | WP_036544053.1 or WP_036545974.1 or WP_084154520.1 | -
Phosphatidylethanolamine transport via ABC system (n-C18:1, periplasm) | ATP [cytosol] + H2O [cytosol] + Phosphatidylethanolamine (dioctadec-11-enoyl, n-C18:1) [cytosol] -> ADP [cytosol] + H+ [cytosol] + Phosphate [cytosol] + Phosphatidylethanolamine (dioctadec-11-enoyl, n-C18:1) [periplasm] | several | - | WP_036544053.1 or WP_036545974.1 or WP_084154520.1 | -
Phosphatidylglycerol transport via ABC system (n-C12:0, periplasm) | ATP [cytosol] + H2O [cytosol] + Phosphatidylglycerol (didodecanoyl, n-C12:0) [cytosol] -> ADP [cytosol] + H+ [cytosol] + Phosphate [cytosol] + Phosphatidylglycerol (didodecanoyl, n-C12:0) [periplasm] | several | - | WP_036545974.1 or WP_084154520.1 | -
Phosphatidylglycerol transport via ABC system (n-C14:0, periplasm) | ATP [cytosol] + H2O [cytosol] + Phosphatidylglycerol (ditetradecanoyl, n-C14:0) [cytosol] -> ADP [cytosol] + H+ [cytosol] + Phosphate [cytosol] + Phosphatidylglycerol (ditetradecanoyl, n-C14:0) [periplasm] | several | - | WP_036545974.1 or WP_084154520.1 | -
Phosphatidylglycerol transport via ABC system (n-C14:1, periplasm) | ATP [cytosol] + H2O [cytosol] + Phosphatidylglycerol (ditetradec-7-enoyl, n-C14:1) [cytosol] -> ADP [cytosol] + H+ [cytosol] + Phosphate [cytosol] + Phosphatidylglycerol (ditetradec-7-enoyl, n-C14:1) [periplasm] | several | - | WP_036545974.1 or WP_084154520.1 | -
Phosphatidylglycerol transport via ABC system (n-C16:0, periplasm) | ATP [cytosol] + H2O [cytosol] + Phosphatidylglycerol (dihexadecanoyl, n-C16:0) [cytosol] -> ADP [cytosol] + H+ [cytosol] + Phosphate [cytosol] + Phosphatidylglycerol (dihexadecanoyl, n-C16:0) [periplasm] | several | - | WP_036545974.1 or WP_084154520.1 | -
Phosphatidylglycerol transport via ABC system (n-C16:1, periplasm) | ATP [cytosol] + H2O [cytosol] + Phosphatidylglycerol (dihexadec-9-enoyl, n-C16:1) [cytosol] -> ADP [cytosol] + H+ [cytosol] + Phosphate [cytosol] + Phosphatidylglycerol (dihexadec-9-enoyl, n-C16:1) [periplasm] | several | - | WP_036545974.1 or WP_084154520.1 | -
Phosphatidylglycerol transport via ABC system (n-C18:0, periplasm) | ATP [cytosol] + H2O [cytosol] + Phosphatidylglycerol (dioctadecanoyl, n-C18:0) [cytosol] -> ADP [cytosol] + H+ [cytosol] + Phosphate [cytosol] + Phosphatidylglycerol (dioctadecanoyl, n-C18:0) [periplasm] | several | - | WP_036545974.1 or WP_084154520.1 | -
Phosphatidylglycerol transport via ABC system (n-C18:1, periplasm) | ATP [cytosol] + H2O [cytosol] + Phosphatidylglycerol (dioctadec-11-enoyl, n-C18:1) [cytosol] -> ADP [cytosol] + H+ [cytosol] + Phosphate [cytosol] + Phosphatidylglycerol (dioctadec-11-enoyl, n-C18:1) [periplasm] | several | - | WP_036545974.1 or WP_084154520.1 | -
Phosphatidylglycerophosphate transport via ABC system (n-C12:0, periplasm) | ATP [cytosol] + H2O [cytosol] + Phosphatidylglycerophosphate (didodecanoyl, n-C12:0) [cytosol] -> ADP [cytosol] + H+ [cytosol] + Phosphate [cytosol] + Phosphatidylglycerophosphate (didodecanoyl, n-C12:0) [periplasm] | several | - | WP_036544053.1 or WP_036545974.1 or WP_084154520.1 | -
Phosphatidylglycerophosphate transport via ABC system (n-C14:0, periplasm) | ATP [cytosol] + H2O [cytosol] + Phosphatidylglycerophosphate (ditetradecanoyl, n-C14:0) [cytosol] -> ADP [cytosol] + H+ [cytosol] + Phosphate [cytosol] + Phosphatidylglycerophosphate (ditetradecanoyl, n-C14:0) [periplasm] | several | - | WP_036545974.1 or WP_084154520.1 | -
Phosphatidylglycerophosphate transport via ABC system (n-C14:1, periplasm) | ATP [cytosol] + H2O [cytosol] + Phosphatidylglycerophosphate (ditetradec-7-enoyl, n-C14:1) [cytosol] -> ADP [cytosol] + H+ [cytosol] + Phosphate [cytosol] + Phosphatidylglycerophosphate (ditetradec-7-enoyl, n-C14:1) [periplasm] | several | - | WP_036545974.1 or WP_084154520.1 | -
Phosphatidylglycerophosphate transport via ABC system (n-C16:0, periplasm) | ATP [cytosol] + H2O [cytosol] + Phosphatidylglycerophosphate (dihexadecanoyl, n-C16:0) [cytosol] -> ADP [cytosol] + H+ [cytosol] + Phosphate [cytosol] + Phosphatidylglycerophosphate (dihexadecanoyl, n-C16:0) [periplasm] | several | - | WP_036544053.1 or WP_036545974.1 or WP_084154520.1 | -
Phosphatidylglycerophosphate transport via ABC system (n-C16:1, periplasm) | ATP [cytosol] + H2O [cytosol] + Phosphatidylglycerophosphate (dihexadec-9-enoyl, n-C16:1) [cytosol] -> ADP [cytosol] + H+ [cytosol] + Phosphate [cytosol] + Phosphatidylglycerophosphate (dihexadec-9-enoyl, n-C16:1) [periplasm] | several | - | WP_036544053.1 or WP_036545974.1 or WP_084154520.1 | -
Phosphatidylglycerophosphate transport via ABC system (n-C18:0, periplasm) | ATP [cytosol] + H2O [cytosol] + Phosphatidylglycerophosphate (dioctadecanoyl, n-C18:0) [cytosol] -> ADP [cytosol] + H+ [cytosol] + Phosphate [cytosol] + Phosphatidylglycerophosphate (dioctadecanoyl, n-C18:0) [periplasm] | several | - | WP_036544053.1 or WP_036545974.1 or WP_084154520.1 | -
Phosphatidylglycerophosphate transport via ABC system (n-C18:1, periplasm) | ATP [cytosol] + H2O [cytosol] + Phosphatidylglycerophosphate (dioctadec-11-enoyl, n-C18:1) [cytosol] -> ADP [cytosol] + H+ [cytosol] + Phosphate [cytosol] + Phosphatidylglycerophosphate (dioctadec-11-enoyl, n-C18:1) [periplasm] | several | - | WP_036544053.1 or WP_036545974.1 or WP_084154520.1 | -
H+/Propionate symporter (periplasm) | H+ [periplasm] + Propionate (n-C3:0) [periplasm] -> H+ [cytosol] + Propionate (n-C3:0) [cytosol] | several | - | WP_036546973.1 | -
Na+/Propionate symporter (periplasm) | Sodium [periplasm] + Propionate (n-C3:0) [periplasm] -> Sodium [cytosol] + Propionate (n-C3:0) [cytosol] | several | - | WP_036546973.1 | -
L-proline transport via ABC system (periplasm) | ATP [cytosol] + H2O [cytosol] + L-Proline [periplasm] -> ADP [cytosol] + H+ [cytosol] + Phosphate [cytosol] + L-Proline [cytosol] | several | - | (WP_036544113.1 and WP_036544115.1 and WP_036544117.1 and WP_036544119.1) or (WP_036547481.1 and WP_036547484.1 and WP_036547486.1 and WP_036547487.1 and WP_036547489.1) | -
L-proline reversible transport via proton symport (periplasm) | H+ [periplasm] + L-Proline [periplasm] <-> H+ [cytosol] + L-Proline [cytosol] | several | - | - | -
L-Prolinylglycine (Pro-Gly) transport via ABC system (periplasm) | ATP [cytosol] + H2O [cytosol] + L-Prolinylglycine [periplasm] -> ADP [cytosol] + H+ [cytosol] + Phosphate [cytosol] + L-Prolinylglycine [cytosol] | several | - | - | -
Putrescine transport via ABC system (periplasm) | ATP [cytosol] + H2O [cytosol] + Putrescine [periplasm] -> ADP [cytosol] + H+ [cytosol] + Phosphate [cytosol] + Putrescine [cytosol] | several | 3.6.3.31 | (WP_036542257.1 and WP_036542260.1 and WP_036542263.1 and WP_036542266.1) or (WP_036542257.1 and WP_036542260.1 and WP_036542263.1 and WP_036542501.1) or (WP_036542257.1 and WP_036543044.1 and WP_036548474.1 and WP_036548478.1) or (WP_036542257.1 and WP_036548474.1 and WP_036548478.1 and WP_036549185.1) or (WP_036542940.1 and WP_036542943.1 and WP_036542947.1 and WP_051632458.1) | -
P XYLtpp | P-methyltoluene [periplasm] <-> P-methyltoluene [cytosol] | several | - | - | -
Pyruvate reversible transport via proton symport (periplasm) | H+ [periplasm] + Pyruvate [periplasm] <-> H+ [cytosol] + Pyruvate [cytosol] | several | - | WP_036546973.1 | -
Pyruvate transport via sodium symport | Sodium [periplasm] + Pyruvate [periplasm] -> Sodium [cytosol] + Pyruvate [cytosol] | several | - | WP_036546973.1 | -
Salmochelin S4 transport via ABC system periplasm | ATP [cytosol] + H2O [cytosol] + Salmochelin-S4 [cytosol] -> ADP [cytosol] + H+ [cytosol] + Phosphate [cytosol] + Salmochelin-S4 [periplasm] | several | - | WP_036548047.1 | -
L-tyrosine reversible transport via proton symport (periplasm) | H+ [periplasm] + L-Tyrosine [periplasm] <-> H+ [cytosol] + L-Tyrosine [cytosol] | several | - | WP_036549660.1 | -
UHBZ1t LPAREN pp RPAREN | H+ [periplasm] + 4-Hydroxybenzoate [periplasm] <-> 4-Hydroxybenzoate [cytosol] + H+ [cytosol] | several | - | WP_036544267.1 | -
Urea transport via facilitate diffusion (periplasm) | Urea [periplasm] <-> Urea [cytosol] | several | - | - | -
L-valine transport via ABC system (periplasm) | ATP [cytosol] + H2O [cytosol] + L-Valine [periplasm] -> ADP [cytosol] + H+ [cytosol] + Phosphate [cytosol] + L-Valine [cytosol] | several | - | WP_036544113.1 and WP_036544115.1 and WP_036544117.1 and WP_036544119.1 | -
L-arginine transport via ABC system (periplasm) | ATP [cytosol] + H2O [cytosol] + L-Arginine [periplasm] -> ADP [cytosol] + L-Arginine [cytosol] + H+ [cytosol] + Phosphate [cytosol] | several | 3.6.3.21 | (WP_036544147.1 and WP_036547658.1) or (WP_036544113.1 and WP_036544115.1 and WP_036544117.1 and WP_036544119.1) | -
Arginine/agmatine antiport (periplasm) | Agmatine [cytosol] + L-Arginine [periplasm] <-> L-Arginine [cytosol] + Agmatine [periplasm] | several | - | - | -
L-arginine transport out via proton antiport (cytoplasm to periplasm) | L-Arginine [cytosol] + H+ [periplasm] -> H+ [cytosol] + L-Arginine [periplasm] | several | - | WP_036548637.1 | -
Arsenate reversible transport via symport (periplasm) | H+ [periplasm] + Arsenate [periplasm] <-> Arsenate [cytosol] + H+ [cytosol] | several | - | - | -
Arsenate transporter via sodium antiport (periplasm) | Arsenate [cytosol] + Sodium [periplasm] -> Sodium [cytosol] + Arsenate [periplasm] | several | - | WP_036549190.1 | -
L-cysteine export via ABC system (cytoplasm to periplasm) | ATP [cytosol] + L-Cysteine [cytosol] + H2O [cytosol] -> ADP [cytosol] + H+ [cytosol] + Phosphate [cytosol] + L-Cysteine [periplasm] | several | 3.6.3.21 | WP_036548389.1 and WP_036548393.1 | -
L-cysteine uptake via ABC system (periplasm) | ATP [cytosol] + H2O [cytosol] + L-Cysteine [periplasm] -> ADP [cytosol] + L-Cysteine [cytosol] + H+ [cytosol] + Phosphate [cytosol] | several | 3.6.3.21 | WP_036544148.1 and WP_036547658.1 and WP_051632719.1 | -
L-cysteine export via facilitated transport | L-Cysteine [cytosol] -> L-Cysteine [periplasm] | several | - | WP_036542473.1 or WP_036545944.1 or WP_036547905.1 or WP_036549038.1 or WP_084154405.1 | -
D-arabinose transport via proton symport (periplasm) | H+ [periplasm] + D Arabinose [periplasm] -> H+ [cytosol] + D Arabinose [cytosol] | several | - | WP_036544762.1 | -
D-arabinose transport via proton antiport (periplasm) | H+ [periplasm] + D Arabinose [cytosol] -> H+ [cytosol] + D Arabinose [periplasm] | several | - | - | -
Glutathione export via ABC system (cytoplasm to periplasm) | ATP [cytosol] + Reduced glutathione [cytosol] + H2O [cytosol] -> ADP [cytosol] + H+ [cytosol] + Phosphate [cytosol] + Reduced glutathione [periplasm] | several | - | WP_036548389.1 and WP_036548393.1 | -
Reduced glutathione via ABC system (periplasm) | ATP [cytosol] + H2O [cytosol] + Reduced glutathione [periplasm] -> ADP [cytosol] + Reduced glutathione [cytosol] + H+ [cytosol] + Phosphate [cytosol] | several | - | (WP_036543277.1 and WP_036543280.1 and WP_036544178.1 and WP_036549580.1) or (WP_036543280.1 and WP_036544176.1 and WP_036544178.1 and WP_036549580.1) | -
L-lysine transport via ABC system (periplasm) | ATP [cytosol] + H2O [cytosol] + L-Lysine [periplasm] -> ADP [cytosol] + H+ [cytosol] + L-Lysine [cytosol] + Phosphate [cytosol] | several | 3.6.3.21 | (WP_036544147.1 and WP_036547658.1) or (WP_036548327.1 and WP_036548330.1 and WP_036548852.1 and WP_051632822.1) | -
L-lysine transport out via proton antiport (cytoplasm to periplasm) | L-Lysine [cytosol] + H+ [periplasm] -> H+ [cytosol] + L-Lysine [periplasm] | several | - | WP_036542314.1 or WP_036548637.1 | -
Spermidine transport via ABC system (periplasm) | ATP [cytosol] + H2O [cytosol] + Spermidine [periplasm] -> ADP [cytosol] + H+ [cytosol] + Phosphate [cytosol] + Spermidine [cytosol] | several | 3.6.3.31 | WP_036542940.1 and WP_036542943.1 and WP_036542947.1 and WP_051632458.1 | -
Spermidine transport out via proton antiport (periplasm) | Spermidine [cytosol] + H+ [periplasm] -> H+ [cytosol] + Spermidine [periplasm] | several | - | - | -